A KEGG organism pathway
Organism: Paraburkholderia sprentiae (Prokaryotes > Bacteria > Betaproteobacteria > Paraburkholderia)
Genes are placed on KEGG's reference pathway by orthology. The organism may not use every step.

Genes
  BJG93_05710: Ku protein [K10979]
  ligD (BJG93_05705): DNA ligase D [K01971; EC 6.5.1.1]
  ligD (BJG93_00745): DNA ligase D [K01971; EC 6.5.1.1]

The pathway described above: Non-homologous end-joining - Paraburkholderia sprentiae
KEGG pathway pspw03450
Class: Genetic Information Processing > Replication and repair

Nonhomologous end joining (NHEJ) eliminates DNA double-strand breaks (DSBs) by direct ligation. NHEJ involves binding of the KU heterodimer to double-stranded DNA ends, recruitment of DNA-PKcs (MRX complex in yeast), processing of ends, and recruitment of the DNA ligase IV (LIG4)-XRCC4 complex, which brings about ligation. A recent study shows that bacteria accomplish NHEJ using just two proteins (Ku and DNA ligase), whereas eukaryotes require many factors. NHEJ repairs DSBs at all stages of the cell cycle, bringing about the ligation of two DNA DSBs without the need for sequence homology, and so is error-prone.
